Organism: Psychrosphaera aestuarii PSC101, genome GCF_017948405.1 (Gammaproteobacteria); 8 of 9 orthologous groups of one pathway present.

- SecA, Preprotein translocase subunit SecA (COG0653): J9318_RS12005 (WP_210560134.1, 900 aa)
- SecB, Preprotein translocase subunit SecB (COG1952): J9318_RS13365 (WP_210560375.1, 162 aa)
- SecE, Preprotein translocase subunit SecE (COG0690): J9318_RS00395 (WP_210560564.1, 125 aa)
- SecG, Protein translocase subunit SecG (COG1314): J9318_RS11595 (WP_210560077.1, 122 aa)
- SecY, Preprotein translocase subunit SecY (COG0201): J9318_RS00505 (WP_210560573.1, 452 aa)
- Srp, Signal recognition particle GTPase Srp/Ffh (COG0541): J9318_RS04390 (WP_210561622.1, 457 aa)
- FtsY, Signal recognition particle GTPase FtsY (COG0552): J9318_RS13415 (WP_210560384.1, 435 aa)
- YidC, Membrane protein insertase Oxa1/YidC/SpoIIIJ (COG0706): J9318_RS01415 (WP_210560738.1, 552 aa)
Not found in this genome: Oxa1 (COG1422)

Pathway or system: Sec pathway.
